Monobactam biosynthesis - Campylobacter molothri
KEGG pathway cmol00261
Organism: Campylobacter molothri (Prokaryotes > Bacteria > Campylobacterota > Campylobacter)
Derived from the reference map by orthology, which does not show that the pathway is active here.
Only part of this genome's gene assignments is listed here.
Class: Metabolism > Biosynthesis of other secondary metabolites

Reactions
  L-Aspartate => 4-Phospho-L-aspartate. ATP + L-Aspartate <=> ADP + 4-Phospho-L-aspartate (R00480, EC 2.7.2.4). Catalysed by aspartate kinase: lysC (CMOL_0280).
  Sulfate => Adenylyl sulfate. ATP + Sulfate <=> Diphosphate + Adenylyl sulfate (R00529, EC 2.7.7.4). Catalysed by sulfate adenylyltransferase: sat (CMOL_1218).
  Pyruvate + L-Aspartate 4-semialdehyde => (2S,4S)-4-Hydroxy-2,3,4,5-tetrahydrodipicolinate. L-Aspartate 4-semialdehyde + Pyruvate <=> (2S,4S)-4-Hydroxy-2,3,4,5-tetrahydrodipicolinate + H2O (R10147, EC 4.3.3.7). Catalysed by 4-hydroxy-tetrahydrodipicolinate synthase: dapA (CMOL_0602).
  (2S,4S)-4-Hydroxy-2,3,4,5-tetrahydrodipicolinate => 2,3,4,5-Tetrahydrodipicolinate. 2,3,4,5-Tetrahydrodipicolinate + NAD+ + H2O <=> (2S,4S)-4-Hydroxy-2,3,4,5-tetrahydrodipicolinate + NADH + H+ (R04198, EC 1.17.1.8). Catalysed by 4-hydroxy-tetrahydrodipicolinate reductase: dapB (CMOL_1435).
  (2S,4S)-4-Hydroxy-2,3,4,5-tetrahydrodipicolinate => 2,3,4,5-Tetrahydrodipicolinate. 2,3,4,5-Tetrahydrodipicolinate + NADP+ + H2O <=> (2S,4S)-4-Hydroxy-2,3,4,5-tetrahydrodipicolinate + NADPH + H+ (R04199, EC 1.17.1.8). Catalysed by 4-hydroxy-tetrahydrodipicolinate reductase: dapB.

Other genes on the map
  asd (CMOL_0724): aspartate-semialdehyde dehydrogenase [K00133; EC 1.2.1.11]
